D-ribose degradation in Paraphoma chrysanthemicola

Class: Carbohydrate metabolism. Proteins placed by automatic annotation (unreviewed entries).

Sub-pathway: D-ribose 5-phosphate from beta-D-ribopyranose
Step 2 of 2: ribokinase (EC 2.7.1.15). Genes: FB567DRAFT_541370 (A0A8K0QS07)
  D-ribose + ATP = D-ribose 5-phosphate + ADP + H(+) [RHEA:13697]
